A KEGG organism pathway
Organism: Pseudomonas azerbaijanorientalis (Prokaryotes > Bacteria > other Gammaproteobacteria > Pseudomonas)
The steps and any description are KEGG's general ones. This genome's genes are matched to them by orthology.

[Genes]
- KSS91_02970: TolC family outer membrane protein [K12340]
- KSS91_07835: TolC family outer membrane protein [K12340]
- gspD (KSS91_02580): type II secretion system secretin GspD [K02453]
- KSS91_10520: secretin and TonB N-terminal domain-containing protein [K02453]
- KSS91_02575: hypothetical protein [K02452]
- gspF (KSS91_02590): type II secretion system inner membrane protein GspF [K02455]
- KSS91_10450: type II secretion system F family protein [K02455]
- gspG (KSS91_02595): type II secretion system major pseudopilin GspG [K02456]
- gspG (KSS91_10455): type II secretion system major pseudopilin GspG [K02456]
- KSS91_10525: type II secretion system GspH family protein [K02456]
- KSS91_10530: type II secretion system GspH family protein [K02456]
- gspH (KSS91_02600): type II secretion system minor pseudopilin GspH [K02457]
- gspI (KSS91_02605): type II secretion system minor pseudopilin GspI [K02458]
- KSS91_02610: prepilin-type N-terminal cleavage/methylation domain-containing protein [K02459]
- KSS91_02615: general secretion pathway protein GspK [K02460]
- KSS91_02620: type II secretory protein pull [K02461]
- KSS91_02625: type II secretion system protein M [K02462]
- gspE (KSS91_02585): type II secretion system ATPase GspE [K02454; EC 7.4.2.8]
- KSS91_10495: GspE/PulE family protein [K02454; EC 7.4.2.8]
- tadA (KSS91_27655): Flp pilus assembly complex ATPase component TadA [K02454; EC 7.4.2.8]
- secD (KSS91_05455): protein translocase subunit SecD [K03072]
- secF (KSS91_05460): protein translocase subunit SecF [K03074]
- secE (KSS91_26005): preprotein translocase subunit SecE [K03073]
- secG (KSS91_04340): preprotein translocase subunit SecG [K03075]
- secY (KSS91_25840): preprotein translocase subunit SecY [K03076]
- yajC (KSS91_05450): preprotein translocase subunit YajC [K03210]
- yidC (KSS91_00680): membrane protein insertase YidC [K03217]
- secA (KSS91_23095): preprotein translocase subunit SecA [K03070; EC 7.4.2.8]
- ftsY (KSS91_27225): signal recognition particle-docking protein FtsY [K03110]
- secB (KSS91_02200): protein-export chaperone SecB [K03071]
- ffh (KSS91_23675): signal recognition particle protein [K03106; EC 3.6.5.4]
- KSS91_02400: twin-arginine translocase TatA/TatE family subunit [K03116]
- tatB (KSS91_02395): Sec-independent protein translocase protein TatB [K03117]
- tatC (KSS91_02390): twin-arginine translocase subunit TatC [K03118]
- KSS91_03680: type VI secretion protein [K11904]
- vgrG (KSS91_10690): type VI secretion system tip protein VgrG [K11904]
- vgrG (KSS91_17015): type VI secretion system tip protein VgrG [K11904]
- vgrG (KSS91_18835): type VI secretion system tip protein VgrG [K11904]
- vgrG (KSS91_19670): type VI secretion system tip protein VgrG [K11904]
- hcp (KSS91_17025): type VI secretion system tube protein Hcp [K11903]
- tssJ (KSS91_16965): type VI secretion system lipoprotein TssJ [K11906]
- KSS91_10720: type VI secretion protein VasK [K11891]
- KSS91_16985: type VI secretion protein VasK [K11891]
- tssL (KSS91_17035): type VI secretion system protein TssL, short form [K11892]
- tssH (KSS91_17020): type VI secretion system ATPase TssH [K11907]

Name of this pathway: Bacterial secretion system - Pseudomonas azerbaijanorientalis
KEGG pathway paze03070
Class: Environmental Information Processing > Membrane transport
